NTM
Organism: Bos taurus
Protein name: Neurotrimin

Ligands in cell-cell communication lists:
- NTM (Neurotrimin): listed by ConnectomeDB2025; inferred from the human pair; PMID 30956130, 9801370